# Photosynthesis > photophosphorylation > Cytb6/f to PS-I electron carriers

Organism: Lotus japonicus
Source: MapMan bin assignment (MapMan store resource 543)

Photosynthesis > photophosphorylation > Cytb6/f to PS-I electron carriers > plastocyanin copper-protein (PetE) (1):
- lotjagi1g1v0432600

Photosynthesis > photophosphorylation > Cytb6/f to PS-I electron carriers > cytochrome hemoprotein (Cytc6a) (1):
- lotjagi4g1v0084500

Identifier: 1.1.3
Parent bin: Photosynthesis > photophosphorylation
Child terms with annotated genes: Photosynthesis > photophosphorylation > Cytb6/f to PS-I electron carriers > plastocyanin copper-protein (PetE) (1); Photosynthesis > photophosphorylation > Cytb6/f to PS-I electron carriers > cytochrome hemoprotein (Cytc6a) (1)
